A KEGG organism pathway
Organism: Pseudobutyrivibrio xylanivorans (Prokaryotes > Bacteria > Clostridia > Pseudobutyrivibrio)
Genes are placed on KEGG's reference pathway by orthology. The organism may not use every step.

## Reactions
- Acetyl-CoA <=> Acetoacetyl-CoA. 2 Acetyl-CoA <=> CoA + Acetoacetyl-CoA (R00238, EC 2.3.1.9). Catalysed by acetyl-CoA C-acetyltransferase: FXF36_02140.
- Pyruvate => Acetyl-CoA. Acetyl-CoA + Formate <=> CoA + Pyruvate (R00212, EC 2.3.1.54). Catalysed by formate C-acetyltransferase: pflB (FXF36_01695).
- Pyruvate => (S)-2-Acetolactate. (S)-2-Acetolactate + CO2 <=> 2 Pyruvate (R00226, EC 2.2.1.6). Catalysed by acetolactate synthase I/II/III large subunit: ilvB (FXF36_02240), ilvB (FXF36_01490), FXF36_03195; acetolactate synthase I/III small subunit: ilvN (FXF36_02235), ilvN (FXF36_13125).
- Pyruvate => Acetyl-CoA. 2 Reduced ferredoxin + Acetyl-CoA + CO2 + 2 H+ <=> 2 Oxidized ferredoxin + Pyruvate + CoA (R01196, EC 1.2.7.1). Catalysed by pyruvate-ferredoxin/flavodoxin oxidoreductase: nifJ (FXF36_07045), nifJ (FXF36_05870).
- Butanoyl-CoA => Crotonoyl-CoA. Butanoyl-CoA + FAD <=> FADH2 + Crotonoyl-CoA (R01175, EC 1.3.8.1). Catalysed by butyryl-CoA dehydrogenase: FXF36_02130.
- Crotonoyl-CoA <=> (S)-3-Hydroxybutanoyl-CoA. (S)-3-Hydroxybutanoyl-CoA <=> Crotonoyl-CoA + H2O (R03026, EC 4.2.1.150). Catalysed by short-chain-enoyl-CoA hydratase: FXF36_06765.
- (S)-3-Hydroxybutanoyl-CoA <=> Acetoacetyl-CoA. (S)-3-Hydroxybutanoyl-CoA + NADP+ <=> Acetoacetyl-CoA + NADPH + H+ (R01976, EC 1.1.1.157). Catalysed by 3-hydroxybutyryl-CoA dehydrogenase: FXF36_02135.
- Glutaconyl-1-CoA => Crotonoyl-CoA. Glutaconyl-1-CoA <=> Crotonoyl-CoA + CO2 (R03028, EC 1.3.8.6, 7.2.4.5). Catalysed by carboxybiotin decarboxylase: FXF36_12710; glutaconyl-CoA/methylmalonyl-CoA decarboxylase subunit gamma: FXF36_12715; glutaconyl-CoA/methylmalonyl-CoA decarboxylase subunit delta: FXF36_12720.

The pathway described above: Butanoate metabolism - Pseudobutyrivibrio xylanivorans
KEGG pathway pxv00650
Class: Metabolism > Carbohydrate metabolism
